# One carbon pool by folate - Nocardia seriolae
KEGG pathway nsr00670
Organism: Nocardia seriolae (Prokaryotes > Bacteria > Actinomycetota > Nocardia)
Derived from the reference map by orthology, which does not show that the pathway is active here.
Class: Metabolism > Metabolism of cofactors and vitamins

C1-unit interconversion, prokaryotes (module M00140, partly present)
Step 1: Tetrahydrofolate <=> 5,10-Methylenetetrahydrofolate. 5,10-Methylenetetrahydrofolate + Glycine + H2O <=> Tetrahydrofolate + L-Serine (R00945, EC 2.1.2.1). Catalysed by glycine hydroxymethyltransferase: glyA (NS506_01825).
Step 2: 5,10-Methylenetetrahydrofolate <=> 5,10-Methenyltetrahydrofolate. 5,10-Methylenetetrahydrofolate + NADP+ <=> 5,10-Methenyltetrahydrofolate + NADPH (R01220, EC 1.5.1.5). Catalysed by methylenetetrahydrofolate dehydrogenase (NADP+) / methenyltetrahydrofolate cyclohydrolase: folD (NS506_05176).
Step 3: 5,10-Methenyltetrahydrofolate <=> 10-Formyltetrahydrofolate. 5,10-Methenyltetrahydrofolate + H2O <=> 10-Formyltetrahydrofolate + H+ (R01655, EC 3.5.4.9). Catalysed by methylenetetrahydrofolate dehydrogenase (NADP+) / methenyltetrahydrofolate cyclohydrolase: folD; methenyltetrahydrofolate cyclohydrolase: ftcD (NS506_05174).
Step 4: 10-Formyltetrahydrofolate <=> Tetrahydrofolate. Reaction R00943. No gene is listed for this step.

Further reactions
- 5-Methyltetrahydrofolate <=> Tetrahydrofolate. 5-Methyltetrahydrofolate + L-Homocysteine <=> Tetrahydrofolate + L-Methionine (R00946, EC 2.1.1.13). Catalysed by 5-methyltetrahydrofolate--homocysteine methyltransferase: metH (NS506_05146).
- Tetrahydrofolate <=> 5,10-Methylenetetrahydrofolate. [Protein]-S8-aminomethyldihydrolipoyllysine + Tetrahydrofolate <=> Dihydrolipoylprotein + 5,10-Methylenetetrahydrofolate + Ammonia (R04125, EC 2.1.2.10). Catalysed by glycine cleavage system T protein (aminomethyltransferase): gcvT (NS506_03244).
- 5,10-Methylenetetrahydrofolate <=> Dihydrofolate. dUMP + 5,10-Methylenetetrahydrofolate <=> Dihydrofolate + dTMP (R02101, EC 2.1.1.45). Catalysed by thymidylate synthase: thyA (NS506_01474).
- Dihydrofolate <=> Tetrahydrofolate. Tetrahydrofolate + NAD+ <=> Dihydrofolate + NADH + H+ (R00936, EC 1.5.1.3). Catalysed by dihydrofolate reductase: NS506_01473.
- Dihydrofolate <=> Tetrahydrofolate. Tetrahydrofolate + NADP+ <=> Dihydrofolate + NADPH + H+ (R00939, EC 1.5.1.3). Catalysed by dihydrofolate reductase: NS506_01473.
- 5,10-Methylenetetrahydrofolate => 5-Methyltetrahydrofolate. 5-Methyltetrahydrofolate + NAD+ <=> 5,10-Methylenetetrahydrofolate + NADH + H+ (R07168, EC 1.5.1.54). Catalysed by methylenetetrahydrofolate reductase (NADH): metF (NS506_03337).
- 5,10-Methenyltetrahydrofolate => Folinic acid. Folinic acid <=> 5,10-Methenyltetrahydrofolate + H2O (R02300, EC 2.1.2.10). Catalysed by glycine cleavage system T protein (aminomethyltransferase): gcvT.
- Folinic acid => 5,10-Methenyltetrahydrofolate. ATP + Folinic acid + H+ <=> ADP + Orthophosphate + 5,10-Methenyltetrahydrofolate (R02301, EC 6.3.3.2). Catalysed by 5-formyltetrahydrofolate cyclo-ligase: NS506_01535.
- 5,10-Methenyltetrahydrofolate => Tetrahydrofolate. 5'-Phosphoribosylglycinamide + 5,10-Methenyltetrahydrofolate + H2O <=> 5'-Phosphoribosyl-N-formylglycinamide + Tetrahydrofolate (R04326, EC 2.1.2.2). Catalysed by phosphoribosylglycinamide formyltransferase 1: purN (NS506_01504).
- 10-Formyltetrahydrofolate => Tetrahydrofolate. 10-Formyltetrahydrofolate + H2O <=> Formate + Tetrahydrofolate (R00944, EC 3.5.1.10). Catalysed by formyltetrahydrofolate deformylase: purU (NS506_00186).
- 10-Formyltetrahydrofolate => Tetrahydrofolate. L-Methionyl-tRNA + 10-Formyltetrahydrofolate <=> Tetrahydrofolate + N-Formylmethionyl-tRNA (R03940, EC 2.1.2.9). Catalysed by methionyl-tRNA formyltransferase: NS506_04130, NS506_07609.
- 10-Formyltetrahydrofolate <=> Tetrahydrofolate. 10-Formyltetrahydrofolate + 5'-Phosphoribosylglycinamide <=> Tetrahydrofolate + 5'-Phosphoribosyl-N-formylglycinamide (R04325, EC 2.1.2.2). Catalysed by phosphoribosylglycinamide formyltransferase 1: purN.
- 10-Formyltetrahydrofolate <=> Tetrahydrofolate. 10-Formyltetrahydrofolate + 1-(5'-Phosphoribosyl)-5-amino-4-imidazolecarboxamide <=> Tetrahydrofolate + 1-(5'-Phosphoribosyl)-5-formamido-4-imidazolecarboxamide (R04560, EC 2.1.2.3). Catalysed by phosphoribosylaminoimidazolecarboxamide formyltransferase / IMP cyclohydrolase: purH (NS506_01505).
- Folate => Tetrahydrofolate. Tetrahydrofolate + 2 NAD+ <=> Folate + 2 NADH + 2 H+ (R00937, EC 1.5.1.3). Catalysed by dihydrofolate reductase: NS506_01473.
- Folate => Tetrahydrofolate. Tetrahydrofolate + 2 NADP+ <=> Folate + 2 NADPH + 2 H+ (R00940, EC 1.5.1.3). Catalysed by dihydrofolate reductase: NS506_01473.
- Folate <=> Dihydrofolate. Dihydrofolate + NAD+ <=> Folate + NADH + H+ (R02235, EC 1.5.1.3). Catalysed by dihydrofolate reductase: NS506_01473.
- Folate <=> Dihydrofolate. Dihydrofolate + NADP+ <=> Folate + NADPH + H+ (R02236, EC 1.5.1.3). Catalysed by dihydrofolate reductase: NS506_01473.

Compounds on the reference map, across all species
Tetrahydrofolate; 5,10-Methylenetetrahydrofolate; 10-Formyltetrahydrofolate; Dihydrofolate; 5-Methyltetrahydrofolate; 5,10-Methenyltetrahydrofolate; Folate; 5-Formiminotetrahydrofolate; Folinic acid

Modules complete in this genome
- Tetrahydrofolate biosynthesis, GTP => THF (M00126)
- Methionine degradation (M00035)
- Betaine biosynthesis, choline => betaine (M00555)
- Glycine cleavage system (M00621)

Related pathways
- Folate biosynthesis
